Protein lipoylation via endogenous pathway in Orbus hercynius

Class: Protein modification. Proteins placed by automatic annotation (unreviewed entries).

Sub-pathway: protein N(6)-(lipoyl)lysine from octanoyl-[acyl-carrier-protein]
Step 1 of 2: lipoyl(octanoyl) transferase (EC 2.3.1.181). Genes: lipB (DES39_0397, A0A495RIP6)
  octanoyl-[ACP] + L-lysyl-[protein] = N(6)-octanoyl-L-lysyl-[protein] + holo-[ACP] + H(+) [RHEA:17665]
Step 2 of 2: lipoyl synthase (EC 2.8.1.8). Genes: lipA (DES39_0396, A0A495RIL0)
  [[Fe-S] cluster scaffold protein carrying a second [4Fe-4S](2+) cluster] + N(6)-octanoyl-L-lysyl-[protein] + 2 oxidized [2Fe-2S]-[ferredoxin] + 2 S-adenosyl-L-methionine + 4 H(+) = [[Fe-S] cluster scaffold protein] + N(6)-[(R)-dihydrolipoyl]-L-lysyl-[protein] + 4 Fe(3+) + 2 hydrogen sulfide + 2 5'-deoxyadenosine + 2 L-methionine + 2 reduced [2Fe-2S]-[ferredoxin] [RHEA:16585]
